Putrescine degradation in Oenanthe oenanthe

Class: Amine and polyamine degradation. Proteins placed by automatic annotation (unreviewed entries).

Sub-pathway: N-acetylputrescine from putrescine
Step 1 of 1: diamine N-acetyltransferase (EC 2.3.1.57). Genes: Sat1 (OENOEN_R04993, A0A7L1E653)
  an alkane-alpha,omega-diamine + acetyl-CoA = an N-acetylalkane-alpha,omega-diamine + CoA + H(+) [RHEA:11116]
  spermine + acetyl-CoA = N(1)-acetylspermine + CoA + H(+) [RHEA:33099]
  spermidine + acetyl-CoA = N(1)-acetylspermidine + CoA + H(+) [RHEA:28150]
